Pathway: Monobactam biosynthesis - Plantibacter sp. PA-3-X8
KEGG pathway plap00261
Organism: Plantibacter sp. PA-3-X8 (Prokaryotes > Bacteria > Actinomycetota > Plantibacter)
Genes are placed on KEGG's reference pathway by orthology. The organism may not use every step.
Only part of this genome's gene assignments is listed here.
Class: Metabolism > Biosynthesis of other secondary metabolites

Reactions:
- L-Aspartate => 4-Phospho-L-aspartate. ATP + L-Aspartate <=> ADP + 4-Phospho-L-aspartate (R00480, EC 2.7.2.4). Catalysed by aspartate kinase: EAO79_18340.
- Pyruvate + L-Aspartate 4-semialdehyde => (2S,4S)-4-Hydroxy-2,3,4,5-tetrahydrodipicolinate. L-Aspartate 4-semialdehyde + Pyruvate <=> (2S,4S)-4-Hydroxy-2,3,4,5-tetrahydrodipicolinate + H2O (R10147, EC 4.3.3.7). Catalysed by 4-hydroxy-tetrahydrodipicolinate synthase: EAO79_15500.
- (2S,4S)-4-Hydroxy-2,3,4,5-tetrahydrodipicolinate => 2,3,4,5-Tetrahydrodipicolinate. 2,3,4,5-Tetrahydrodipicolinate + NAD+ + H2O <=> (2S,4S)-4-Hydroxy-2,3,4,5-tetrahydrodipicolinate + NADH + H+ (R04198, EC 1.17.1.8). Catalysed by 4-hydroxy-tetrahydrodipicolinate reductase: EAO79_15530.
- (2S,4S)-4-Hydroxy-2,3,4,5-tetrahydrodipicolinate => 2,3,4,5-Tetrahydrodipicolinate. 2,3,4,5-Tetrahydrodipicolinate + NADP+ + H2O <=> (2S,4S)-4-Hydroxy-2,3,4,5-tetrahydrodipicolinate + NADPH + H+ (R04199, EC 1.17.1.8). Catalysed by 4-hydroxy-tetrahydrodipicolinate reductase: EAO79_15530.

Other genes on the map:
- EAO79_18335: aspartate-semialdehyde dehydrogenase [K00133; EC 1.2.1.11]
